Organism: Heterodermia speciosa. Proteins placed by automatic annotation (unreviewed entries).

Sub-pathway: dehydro-D-arabinono-1,4-lactone from D-arabinose
Step 2 of 2: D-arabinono-1,4-lactone oxidase (EC 1.1.3.37). Genes: ALO1 (HETSPECPRED_005926, A0A8H3FIH7)
  D-arabinono-1,4-lactone + O2 = dehydro-D-arabinono-1,4-lactone + H2O2 + H(+) [RHEA:23756]

Pathway: D-erythroascorbate biosynthesis (cofactor biosynthesis) in Heterodermia speciosa.
